One subsystem of EMBL GEMs Streptomyces oceani SCSIO 02100, a genome-scale metabolic model of Streptomyces oceani SCSIO 02100: 104 reactions and 20 genes.
The model file names no subsystems; reactions are grouped by the subsystem or pathway that their identifiers have in BiGG, VMH, KEGG or MetaCyc, so a group may be only a fragment of its pathway.

1. 2-acyl-glycerophospho-ethanolamine acyltransferase (n-C12:0)
   2-Acyl-sn-glycero-3-phosphoethanolamine (n-C12:0) + ATP + Dodecanoate (n-C12:0) -> AMP + Phosphatidylethanolamine (didodecanoyl, n-C12:0) + Diphosphate  (cytosol)
   Genes: WP_070195476.1 or WP_070195911.1

2. 2-acyl-glycerophospho-ethanolamine acyltransferase (n-C14:0)
   2-Acyl-sn-glycero-3-phosphoethanolamine (n-C14:0) + ATP + Tetradecanoate (n-C14:0) -> AMP + Phosphatidylethanolamine (ditetradecanoyl, n-C14:0) + Diphosphate  (cytosol)
   Genes: WP_070195476.1 or WP_070195911.1

3. 2-acyl-glycerophospho-ethanolamine acyltransferase (n-C14:1)
   2-Acyl-sn-glycero-3-phosphoethanolamine (n-C14:1) + ATP + Tetradecenoate (n-C14:1) -> AMP + Phosphatidylethanolamine (ditetradec-7-enoyl, n-C14:1) + Diphosphate  (cytosol)
   Genes: WP_070195476.1 or WP_070195911.1

4. 2-acyl-glycerophospho-ethanolamine acyltransferase (n-C16:1)
   2-Acyl-sn-glycero-3-phosphoethanolamine (n-C16:1) + ATP + Hexadecenoate (n-C16:1) -> AMP + Phosphatidylethanolamine (dihexadec-9enoyl, n-C16:1) + Diphosphate  (cytosol)
   Genes: WP_070195476.1 or WP_070195911.1

5. 2-acyl-glycerophospho-ethanolamine acyltransferase (n-C18:0), EC 2.3.1.40
   2-Acyl-sn-glycero-3-phosphoethanolamine (n-C18:0) + ATP + Octadecanoate (n-C18:0) -> AMP + Phosphatidylethanolamine (dioctadecanoyl, n-C18:0) + Diphosphate  (cytosol)
   Genes: WP_070195476.1 or WP_070195911.1

6. 2-acyl-glycerophospho-ethanolamine acyltransferase (n-C18:1)
   2-Acyl-sn-glycero-3-phosphoethanolamine (n-C18:1) + ATP + Octadecenoate (n-C18:1) -> AMP + Phosphatidylethanolamine (dioctadec-11-enoyl, n-C18:1) + Diphosphate  (cytosol)
   Genes: WP_070195476.1 or WP_070195911.1

7. 2-acyl-glycerophospho-glycerol acyltransferase (n-C12:0)
   2-Acyl-sn-glycero-3-phosphoglycerol (n-C12:0) + ATP + Dodecanoate (n-C12:0) -> AMP + Phosphatidylglycerol (didodecanoyl, n-C12:0) + Diphosphate  (cytosol)
   Genes: WP_070195476.1 or WP_070195911.1

8. 2-acyl-glycerophospho-glycerol acyltransferase (n-C14:0)
   2-Acyl-sn-glycero-3-phosphoglycerol (n-C14:0) + ATP + Tetradecanoate (n-C14:0) -> AMP + Phosphatidylglycerol (ditetradecanoyl, n-C14:0) + Diphosphate  (cytosol)
   Genes: WP_070195476.1 or WP_070195911.1

9. 2-acyl-glycerophospho-glycerol acyltransferase (n-C14:1)
   2-Acyl-sn-glycero-3-phosphoglycerol (n-C14:1) + ATP + Tetradecenoate (n-C14:1) -> AMP + Phosphatidylglycerol (ditetradec-7-enoyl, n-C14:1) + Diphosphate  (cytosol)
   Genes: WP_070195476.1 or WP_070195911.1

10. 2-acyl-glycerophospho-glycerol acyltransferase (n-C16:1)
   2-Acyl-sn-glycero-3-phosphoglycerol (n-C16:1) + ATP + Hexadecenoate (n-C16:1) -> AMP + Phosphatidylglycerol (dihexadec-9-enoyl, n-C16:1) + Diphosphate  (cytosol)
   Genes: WP_070195476.1 or WP_070195911.1

11. 2-acyl-glycerophospho-glycerol acyltransferase (n-C18:0)
   2-Acyl-sn-glycero-3-phosphoglycerol (n-C18:0) + ATP + Octadecanoate (n-C18:0) -> AMP + Phosphatidylglycerol (dioctadecanoyl, n-C18:0) + Diphosphate  (cytosol)
   Genes: WP_070195476.1 or WP_070195911.1

12. 2-acyl-glycerophospho-glycerol acyltransferase (n-C18:1)
   2-Acyl-sn-glycero-3-phosphoglycerol (n-C18:1) + ATP + Octadecenoate (n-C18:1) -> AMP + Phosphatidylglycerol (dioctadec-11-enoyl, n-C18:1) + Diphosphate  (cytosol)
   Genes: WP_070195476.1 or WP_070195911.1

13. Diacylglycerol kinase (n-C12:0)
   1,2-Diacyl-sn-glycerol (didodecanoyl, n-C12:0) + ATP -> ADP + H+ + 1,2-didodecanoyl-sn-glycerol 3-phosphate  (cytosol)
   Genes: WP_070194703.1

14. CDP-diacylglycerol synthetase (n-C12:0), EC 2.7.7.41
   CTP + H+ + 1,2-didodecanoyl-sn-glycerol 3-phosphate -> CDP-1,2-didodecanoylglycerol + Diphosphate  (cytosol)

15. Phosphatidylglycerol synthase (n-C12:0), EC 2.7.8.5
   CDP-1,2-didodecanoylglycerol + Glycerol 3-phosphate -> CMP + H+ + Phosphatidylglycerophosphate (didodecanoyl, n-C12:0)  (cytosol)

16. Diacylglycerol kinase (n-C14:0)
   1,2-Diacyl-sn-glycerol (ditetradecanoyl, n-C14:0) + ATP -> ADP + H+ + 1,2-ditetradecanoyl-sn-glycerol 3-phosphate  (cytosol)
   Genes: WP_070194703.1

17. CDP-diacylglycerol synthetase (n-C14:0), EC 2.7.7.41
   CTP + H+ + 1,2-ditetradecanoyl-sn-glycerol 3-phosphate -> CDP-1,2-ditetradecanoylglycerol + Diphosphate  (cytosol)

18. Phosphatidylglycerol synthase (n-C14:0)
   CDP-1,2-ditetradecanoylglycerol + Glycerol 3-phosphate -> CMP + H+ + Phosphatidylglycerophosphate (ditetradecanoyl, n-C14:0)  (cytosol)

19. Diacylglycerol kinase (n-C14:1)
   1,2-Diacyl-sn-glycerol (ditetradec-7-enoyl, n-C14:1) + ATP -> ADP + H+ + 1,2-ditetradec-7-enoyl-sn-glycerol 3-phosphate  (cytosol)
   Genes: WP_070194703.1

20. CDP-diacylglycerol synthetase (n-C14:1), EC 2.7.7.41
   CTP + H+ + 1,2-ditetradec-7-enoyl-sn-glycerol 3-phosphate -> CDP-1,2-ditetradec-7-enoylglycerol + Diphosphate  (cytosol)

21. Phosphatidylglycerol synthase (n-C14:1)
   CDP-1,2-ditetradec-7-enoylglycerol + Glycerol 3-phosphate -> CMP + H+ + Phosphatidylglycerophosphate (ditetradec-7-enoyl, n-C14:1)  (cytosol)

22. Diacylglycerol kinase (n-C16:0), EC 2.7.1.107
   1,2-Diacyl-sn-glycerol (dihexadecanoyl, n-C16:0) + ATP -> ADP + H+ + 1,2-dihexadecanoyl-sn-glycerol 3-phosphate  (cytosol)
   Genes: WP_070194703.1 or WP_070194907.1

23. CDP-diacylglycerol synthetase (n-C16:0), EC 2.7.7.41
   CTP + H+ + 1,2-dihexadecanoyl-sn-glycerol 3-phosphate -> CDP-1,2-dihexadecanoylglycerol + Diphosphate  (cytosol)
   Genes: WP_070198969.1

24. CDPPT160
   CDP-1,2-dihexadecanoylglycerol + Myo-Inositol -> CMP + H+ + Phosphatidyl 1D myo inositol  (cytosol)
   Genes: WP_079166747.1

25. Phosphatidylglycerol synthase (n-C16:0), EC 2.7.8.5
   CDP-1,2-dihexadecanoylglycerol + Glycerol 3-phosphate -> CMP + H+ + Phosphatidylglycerophosphate (dihexadecanoyl, n-C16:0)  (cytosol)
   Genes: WP_070195755.1 or WP_070199060.1

26. Phosphatidylserine syntase (n-C16:0), EC 2.7.8.8
   CDP-1,2-dihexadecanoylglycerol + L-Serine -> CMP + H+ + Phosphatidylserine (dihexadecanoyl, n-C16:0)  (cytosol)

27. Phosphatidylserine decarboxylase (n-C16:0), EC 4.1.1.65
   H+ + Phosphatidylserine (dihexadecanoyl, n-C16:0) -> CO2 + Phosphatidylethanolamine (dihexadecanoyl, n-C16:0)  (cytosol)

28. Diacylglycerol kinase (n-C16:1)
   1,2-Diacyl-sn-glycerol (dihexadec-9-enoyl, n-C16:1) + ATP -> ADP + H+ + 1,2-dihexadec-9-enoyl-sn-glycerol 3-phosphate  (cytosol)
   Genes: WP_070194703.1

29. CDP-diacylglycerol synthetase (n-C16:1), EC 2.7.7.41
   CTP + H+ + 1,2-dihexadec-9-enoyl-sn-glycerol 3-phosphate -> CDP-1,2-dihexadec-9-enoylglycerol + Diphosphate  (cytosol)

30. Phosphatidylglycerol synthase (n-C16:1), EC 2.7.8.5
   CDP-1,2-dihexadec-9-enoylglycerol + Glycerol 3-phosphate -> CMP + H+ + Phosphatidylglycerophosphate (dihexadec-9-enoyl, n-C16:1)  (cytosol)

31. Diacylglycerol kinase (n-C18:0)
   1,2-Diacyl-sn-glycerol (dioctadecanoyl, n-C18:0) + ATP -> ADP + H+ + 1,2-dioctadecanoyl-sn-glycerol 3-phosphate  (cytosol)
   Genes: WP_070194703.1

32. Diacylglycerol kinase (n-C18:1)
   1,2-Diacyl-sn-glycerol (dioctadec-11-enoyl, n-C18:1) + ATP -> ADP + H+ + 1,2-dioctadec-11-enoyl-sn-glycerol 3-phosphate  (cytosol)
   Genes: WP_070194703.1

33. CDP-diacylglycerol synthetase (n-C18:1), EC 2.7.7.41
   CTP + H+ + 1,2-dioctadec-11-enoyl-sn-glycerol 3-phosphate -> CDP-1,2-dioctadec-11-enoylglycerol + Diphosphate  (cytosol)

34. Phosphatidylglycerol synthase (n-C18:1), EC 2.7.8.5
   CDP-1,2-dioctadec-11-enoylglycerol + Glycerol 3-phosphate -> CMP + H+ + Phosphatidylglycerophosphate (dioctadec-11-enoyl, n-C18:1)  (cytosol)

35. Lysophospholipase L2 (2-acylglycerophosphoethanolamine, n-C16:0), EC 3.1.1.5
   2-Acyl-sn-glycero-3-phosphoethanolamine (n-C16:0) + H2O -> Sn-Glycero-3-phosphoethanolamine + H+ + Hexadecanoate (n-C16:0)  (cytosol)
   Genes: WP_070196270.1

36. Glycerophosphodiester phosphodiesterase (Glycerophosphoethanolamine), EC 3.1.4.46
   Sn-Glycero-3-phosphoethanolamine + H2O -> Ethanolamine + Glycerol 3-phosphate + H+  (cytosol)
   Genes: WP_070197902.1 or WP_070198537.1 or WP_070199038.1 or WP_079166729.1

37. Glycerol-3-phosphate acyltransferase (C12:0), EC 2.3.1.15
   Dodecanoyl-ACP (n-C12:0ACP) + Glycerol 3-phosphate -> 1-dodecanoyl-sn-glycerol 3-phosphate + Acyl carrier protein  (cytosol)

38. 1-tetradecanoyl-sn-glycerol 3-phosphate O-acyltransferase (n-C12:0), EC 2.3.1.51
   1-dodecanoyl-sn-glycerol 3-phosphate + Dodecanoyl-ACP (n-C12:0ACP) -> Acyl carrier protein + 1,2-didodecanoyl-sn-glycerol 3-phosphate  (cytosol)
   Genes: WP_079166500.1

39. Glycerol-3-phosphate acyltransferase (C14:0), EC 2.3.1.15
   Glycerol 3-phosphate + Myristoyl-ACP (n-C14:0ACP) -> 1-tetradecanoyl-sn-glycerol 3-phosphate + Acyl carrier protein  (cytosol)

40. 1-tetradecanoyl-sn-glycerol 3-phosphate O-acyltransferase (n-C14:0), EC 2.3.1.51
   1-tetradecanoyl-sn-glycerol 3-phosphate + Myristoyl-ACP (n-C14:0ACP) -> Acyl carrier protein + 1,2-ditetradecanoyl-sn-glycerol 3-phosphate  (cytosol)
   Genes: WP_079166500.1

41. Glycerol-3-phosphate acyltransferase (C14:1), EC 2.3.1.15
   Glycerol 3-phosphate + Cis-tetradec-7-enoyl-[acyl-carrier protein] (n-C14:1) -> 1-tetradec-7-enoyl-sn-glycerol 3-phosphate + Acyl carrier protein  (cytosol)

42. 1-tetradec-7-enoyl-sn-glycerol 3-phosphate O-acyltransferase (n-C14:1), EC 2.3.1.51
   1-tetradec-7-enoyl-sn-glycerol 3-phosphate + Cis-tetradec-7-enoyl-[acyl-carrier protein] (n-C14:1) -> Acyl carrier protein + 1,2-ditetradec-7-enoyl-sn-glycerol 3-phosphate  (cytosol)
   Genes: WP_079166500.1

43. Glycerol-3-phosphate acyltransferase (C16:0), EC 2.3.1.15
   Glycerol 3-phosphate + Palmitoyl-ACP (n-C16:0ACP) -> 1-hexadecanoyl-sn-glycerol 3-phosphate + Acyl carrier protein  (cytosol)

44. 1-hexadecanoyl-sn-glycerol 3-phosphate O-acyltransferase (n-C16:0), EC 2.3.1.51
   1-hexadecanoyl-sn-glycerol 3-phosphate + Palmitoyl-ACP (n-C16:0ACP) -> Acyl carrier protein + 1,2-dihexadecanoyl-sn-glycerol 3-phosphate  (cytosol)
   Genes: WP_070196814.1 or WP_070199117.1 or WP_079166500.1

45. Glycerol-3-phosphate acyltransferase (C16:1), EC 2.3.1.15
   Glycerol 3-phosphate + Cis-hexadec-9-enoyl-[acyl-carrier protein] (n-C16:1) -> 1-hexadec-9-enoyl-sn-glycerol 3-phosphate + Acyl carrier protein  (cytosol)

46. 1-hexadec-7-enoyl-sn-glycerol 3-phosphate O-acyltransferase (n-C16:1), EC 2.3.1.51
   1-hexadec-9-enoyl-sn-glycerol 3-phosphate + Cis-hexadec-9-enoyl-[acyl-carrier protein] (n-C16:1) -> Acyl carrier protein + 1,2-dihexadec-9-enoyl-sn-glycerol 3-phosphate  (cytosol)
   Genes: WP_070196814.1 or WP_079166500.1

47. Glycerol-3-phosphate acyltransferase (C18:0), EC 2.3.1.15
   Glycerol 3-phosphate + Octadecanoyl-ACP (n-C18:0ACP) -> 1-octadecanoyl-sn-glycerol 3-phosphate + Acyl carrier protein  (cytosol)

48. 1-octadecanoyl-sn-glycerol 3-phosphate O-acyltransferase (n-C18:0), EC 2.3.1.51
   1-octadecanoyl-sn-glycerol 3-phosphate + Octadecanoyl-ACP (n-C18:0ACP) -> Acyl carrier protein + 1,2-dioctadecanoyl-sn-glycerol 3-phosphate  (cytosol)
   Genes: WP_070196814.1 or WP_079166500.1

49. Glycerol-3-phosphate acyltransferase (C18:1), EC 2.3.1.15
   Glycerol 3-phosphate + Cis-octadec-11-enoyl-[acyl-carrier protein] (n-C18:1) -> 1-octadec-11-enoyl-sn-glycerol 3-phosphate + Acyl carrier protein  (cytosol)

50. 1-octadec-7-enoyl-sn-glycerol 3-phosphate O-acyltransferase (n-C18:1), EC 2.3.1.51
   1-octadec-11-enoyl-sn-glycerol 3-phosphate + Cis-octadec-11-enoyl-[acyl-carrier protein] (n-C18:1) -> Acyl carrier protein + 1,2-dioctadec-11-enoyl-sn-glycerol 3-phosphate  (cytosol)
   Genes: WP_070196814.1 or WP_079166500.1

51. Glycerol-3-phosphate dehydrogenase (NAD), EC 1.1.1.94
   Glycerol 3-phosphate + NAD+ <-> Dihydroxyacetone phosphate + H+ + NADH  (cytosol)
   Genes: WP_070196584.1 or WP_070199018.1 or WP_079166580.1

52. 2-acyl-glycerophospho-ethanolamine acyltransferase (n-C16:0), EC 2.3.1.40
   2-Acyl-sn-glycero-3-phosphoethanolamine (n-C16:0) + ATP + Hexadecanoate (n-C16:0) -> AMP + Phosphatidylethanolamine (dihexadecanoyl, n-C16:0) + Diphosphate  (cytosol)
   Genes: WP_070195476.1 or WP_070195911.1

53. 2-acyl-glycerophospho-glycerol acyltransferase (n-C16:0)
   2-Acyl-sn-glycero-3-phosphoglycerol (n-C16:0) + ATP + Hexadecanoate (n-C16:0) -> AMP + Phosphatidylglycerol (dihexadecanoyl, n-C16:0) + Diphosphate  (cytosol)
   Genes: WP_070195476.1 or WP_070195911.1

54. Phosphatidate phosphatase (periplasmic, n-C18:0)
   H2O + 1,2-dioctadecanoyl-sn-glycerol 3-phosphate -> 1,2-Diacyl-sn-glycerol (dioctadecanoyl, n-C18:0) + Phosphate  (periplasm)

55. Phosphatidylglycerol phosphate phosphatase (periplasm, n-C14:0), EC 3.1.3.27
   H2O + Phosphatidylglycerophosphate (didodecanoyl, n-C12:0) -> Phosphatidylglycerol (didodecanoyl, n-C12:0) + Phosphate  (periplasm)

56. Cardiolipin synthase (periplasmic, n-C12:0)
   2 Phosphatidylglycerol (didodecanoyl, n-C12:0) <-> Cardiolipin (tetradodecanoyl, n-C12:0) + Glycerol  (periplasm)
   Genes: WP_070195875.1

57. Cardiolipin hydrolase (periplasm, n-C12:0)
   Cardiolipin (tetradodecanoyl, n-C12:0) + H2O -> H+ + 1,2-didodecanoyl-sn-glycerol 3-phosphate + Phosphatidylglycerol (didodecanoyl, n-C12:0)  (periplasm)

58. Phosphatidate phosphatase (periplasmic, n-C12:0)
   H2O + 1,2-didodecanoyl-sn-glycerol 3-phosphate -> 1,2-Diacyl-sn-glycerol (didodecanoyl, n-C12:0) + Phosphate  (periplasm)

59. Phospholipase A2 (phosphatidate, n-C12:0) (periplasm), EC 3.1.1.4
   H2O + 1,2-didodecanoyl-sn-glycerol 3-phosphate -> 1-dodecanoyl-sn-glycerol 3-phosphate + Dodecanoate (n-C12:0) + H+  (periplasm)

60. Lysophospholipase L1 (2-acylglycerophosphotidate, n-C12:0) (periplasm), EC 3.1.1.5
   1-dodecanoyl-sn-glycerol 3-phosphate + H2O -> Dodecanoate (n-C12:0) + Glycerol 3-phosphate + H+  (periplasm)

61. Phospholipase A1 (phosphatidylglycerol, n-C12:0) (periplasm)
   H2O + Phosphatidylglycerol (didodecanoyl, n-C12:0) -> 2-Acyl-sn-glycero-3-phosphoglycerol (n-C12:0) + Dodecanoate (n-C12:0) + H+  (periplasm)

62. Cardiolipin synthase (periplasmic, n-C14:0)
   2 Phosphatidylglycerol (ditetradecanoyl, n-C14:0) <-> Cardiolipin (tetratetradecanoyl, n-C14:0) + Glycerol  (periplasm)
   Genes: WP_070195875.1

63. Cardiolipin hydrolase (periplasm, n-C14:0)
   Cardiolipin (tetratetradecanoyl, n-C14:0) + H2O -> H+ + 1,2-ditetradecanoyl-sn-glycerol 3-phosphate + Phosphatidylglycerol (ditetradecanoyl, n-C14:0)  (periplasm)

64. Phosphatidate phosphatase (periplasmic, n-C14:0)
   H2O + 1,2-ditetradecanoyl-sn-glycerol 3-phosphate -> 1,2-Diacyl-sn-glycerol (ditetradecanoyl, n-C14:0) + Phosphate  (periplasm)

65. Phospholipase A2 (phosphatidate, n-C14:0) (periplasm), EC 3.1.1.4
   H2O + 1,2-ditetradecanoyl-sn-glycerol 3-phosphate -> 1-tetradecanoyl-sn-glycerol 3-phosphate + H+ + Tetradecanoate (n-C14:0)  (periplasm)

66. Lysophospholipase L1 (2-acylglycerophosphotidate, n-C14:0) (periplasm), EC 3.1.1.5
   1-tetradecanoyl-sn-glycerol 3-phosphate + H2O -> Glycerol 3-phosphate + H+ + Tetradecanoate (n-C14:0)  (periplasm)

67. Phospholipase A1 (phosphatidylglycerol, n-C14:0) (periplasm)
   H2O + Phosphatidylglycerol (ditetradecanoyl, n-C14:0) -> 2-Acyl-sn-glycero-3-phosphoglycerol (n-C14:0) + H+ + Tetradecanoate (n-C14:0)  (periplasm)

68. Cardiolipin synthase (periplasmic, n-C14:1)
   2 Phosphatidylglycerol (ditetradec-7-enoyl, n-C14:1) <-> Cardiolipin (tetratetradec-7-enoyl, n-C14:1) + Glycerol  (periplasm)
   Genes: WP_070195875.1

69. Cardiolipin hydrolase (periplasm, n-C14:1)
   Cardiolipin (tetratetradec-7-enoyl, n-C14:1) + H2O -> H+ + 1,2-ditetradec-7-enoyl-sn-glycerol 3-phosphate + Phosphatidylglycerol (ditetradec-7-enoyl, n-C14:1)  (periplasm)

70. Phosphatidate phosphatase (periplasmic, n-C14:1)
   H2O + 1,2-ditetradec-7-enoyl-sn-glycerol 3-phosphate -> 1,2-Diacyl-sn-glycerol (ditetradec-7-enoyl, n-C14:1) + Phosphate  (periplasm)

71. Phospholipase A2 (phosphatidate, n-C14:1) (periplasm), EC 3.1.1.4
   H2O + 1,2-ditetradec-7-enoyl-sn-glycerol 3-phosphate -> 1-tetradec-7-enoyl-sn-glycerol 3-phosphate + H+ + Tetradecenoate (n-C14:1)  (periplasm)

72. Lysophospholipase L1 (2-acylglycerophosphotidate, n-C14:1) (periplasm), EC 3.1.1.5
   1-tetradec-7-enoyl-sn-glycerol 3-phosphate + H2O -> Glycerol 3-phosphate + H+ + Tetradecenoate (n-C14:1)  (periplasm)

73. Phospholipase A1 (phosphatidylglycerol, n-C14:1) (periplasm)
   H2O + Phosphatidylglycerol (ditetradec-7-enoyl, n-C14:1) -> 2-Acyl-sn-glycero-3-phosphoglycerol (n-C14:1) + H+ + Tetradecenoate (n-C14:1)  (periplasm)

74. Cardiolipin synthase (periplasmic, n-C16:0)
   2 Phosphatidylglycerol (dihexadecanoyl, n-C16:0) <-> Cardiolipin (tetrahexadecanoyl, n-C16:0) + Glycerol  (periplasm)
   Genes: WP_070195875.1

75. Cardiolipin hydrolase (periplasm, n-C16:0)
   Cardiolipin (tetrahexadecanoyl, n-C16:0) + H2O -> H+ + 1,2-dihexadecanoyl-sn-glycerol 3-phosphate + Phosphatidylglycerol (dihexadecanoyl, n-C16:0)  (periplasm)

76. Phosphatidate phosphatase (periplasmic, n-C16:0), EC 3.1.3.4
   H2O + 1,2-dihexadecanoyl-sn-glycerol 3-phosphate -> 1,2-Diacyl-sn-glycerol (dihexadecanoyl, n-C16:0) + Phosphate  (periplasm)

77. Phospholipase A1 (phosphatidylglycerol, n-C16:0) (periplasm)
   H2O + Phosphatidylglycerol (dihexadecanoyl, n-C16:0) -> 2-Acyl-sn-glycero-3-phosphoglycerol (n-C16:0) + H+ + Hexadecanoate (n-C16:0)  (periplasm)

78. Cardiolipin synthase (periplasmic, n-C16:1)
   2 Phosphatidylglycerol (dihexadec-9-enoyl, n-C16:1) <-> Cardiolipin (tetrahexadec-9-enoyl, n-C16:1) + Glycerol  (periplasm)
   Genes: WP_070195875.1

79. Cardiolipin hydrolase (periplasm, n-C16:1)
   Cardiolipin (tetrahexadec-9-enoyl, n-C16:1) + H2O -> H+ + 1,2-dihexadec-9-enoyl-sn-glycerol 3-phosphate + Phosphatidylglycerol (dihexadec-9-enoyl, n-C16:1)  (periplasm)

80. Phosphatidate phosphatase (periplasmic, n-C16:1)
   H2O + 1,2-dihexadec-9-enoyl-sn-glycerol 3-phosphate -> 1,2-Diacyl-sn-glycerol (dihexadec-9-enoyl, n-C16:1) + Phosphate  (periplasm)

81. Phospholipase A2 (phosphatidate, n-C16:1) (periplasm)
   H2O + 1,2-dihexadec-9-enoyl-sn-glycerol 3-phosphate -> 1-hexadec-9-enoyl-sn-glycerol 3-phosphate + H+ + Hexadecenoate (n-C16:1)  (periplasm)

82. Lysophospholipase L1 (2-acylglycerophosphotidate, n-C16:1) (periplasm)
   1-hexadec-9-enoyl-sn-glycerol 3-phosphate + H2O -> Glycerol 3-phosphate + H+ + Hexadecenoate (n-C16:1)  (periplasm)

83. Phospholipase A1 (phosphatidylglycerol, n-C16:1) (periplasm)
   H2O + Phosphatidylglycerol (dihexadec-9-enoyl, n-C16:1) -> 2-Acyl-sn-glycero-3-phosphoglycerol (n-C16:1) + H+ + Hexadecenoate (n-C16:1)  (periplasm)

84. Cardiolipin synthase (periplasmic, n-C18:1)
   2 Phosphatidylglycerol (dioctadec-11-enoyl, n-C18:1) <-> Cardiolipin (tetraoctadec-11-enoyl, n-C18:1) + Glycerol  (periplasm)
   Genes: WP_070195875.1

85. Cardiolipin hydrolase (periplasm, n-C18:1)
   Cardiolipin (tetraoctadec-11-enoyl, n-C18:1) + H2O -> H+ + 1,2-dioctadec-11-enoyl-sn-glycerol 3-phosphate + Phosphatidylglycerol (dioctadec-11-enoyl, n-C18:1)  (periplasm)

86. Phosphatidate phosphatase (periplasmic, n-C18:1)
   H2O + 1,2-dioctadec-11-enoyl-sn-glycerol 3-phosphate -> 1,2-Diacyl-sn-glycerol (dioctadec-11-enoyl, n-C18:1) + Phosphate  (periplasm)

87. Phospholipase A2 (phosphatidate, n-C18:1) (periplasm)
   H2O + 1,2-dioctadec-11-enoyl-sn-glycerol 3-phosphate -> 1-octadec-11-enoyl-sn-glycerol 3-phosphate + H+ + Octadecenoate (n-C18:1)  (periplasm)

88. Lysophospholipase L1 (2-acylglycerophosphotidate, n-C18:1) (periplasm)
   1-octadec-11-enoyl-sn-glycerol 3-phosphate + H2O -> Glycerol 3-phosphate + H+ + Octadecenoate (n-C18:1)  (periplasm)

89. Phospholipase A1 (phosphatidylglycerol, n-C18:1) (periplasm)
   H2O + Phosphatidylglycerol (dioctadec-11-enoyl, n-C18:1) -> 2-Acyl-sn-glycero-3-phosphoglycerol (n-C18:1) + H+ + Octadecenoate (n-C18:1)  (periplasm)

90. Phosphatidylglycerol phosphate phosphatase (periplasm, n-C14:0)
   H2O + Phosphatidylglycerophosphate (ditetradecanoyl, n-C14:0) -> Phosphatidylglycerol (ditetradecanoyl, n-C14:0) + Phosphate  (periplasm)

91. Phosphatidylglycerol phosphate phosphatase (periplasm, n-C14:1)
   H2O + Phosphatidylglycerophosphate (ditetradec-7-enoyl, n-C14:1) -> Phosphatidylglycerol (ditetradec-7-enoyl, n-C14:1) + Phosphate  (periplasm)

92. Phosphatidylglycerol phosphate phosphatase (periplasm, n-C16:0), EC 3.1.3.27
   H2O + Phosphatidylglycerophosphate (dihexadecanoyl, n-C16:0) -> Phosphatidylglycerol (dihexadecanoyl, n-C16:0) + Phosphate  (periplasm)

93. Phosphatidylglycerol phosphate phosphatase (periplasm, n-C16:1), EC 3.1.3.27
   H2O + Phosphatidylglycerophosphate (dihexadec-9-enoyl, n-C16:1) -> Phosphatidylglycerol (dihexadec-9-enoyl, n-C16:1) + Phosphate  (periplasm)

94. Phosphatidylglycerol phosphate phosphatase (periplasm, n-C18:1), EC 3.1.3.27
   H2O + Phosphatidylglycerophosphate (dioctadec-11-enoyl, n-C18:1) -> Phosphatidylglycerol (dioctadec-11-enoyl, n-C18:1) + Phosphate  (periplasm)

95. Phospholipase A1 (phosphatidylethanolamine, n-C12:0) (periplasm)
   H2O + Phosphatidylethanolamine (didodecanoyl, n-C12:0) -> 2-Acyl-sn-glycero-3-phosphoethanolamine (n-C12:0) + Dodecanoate (n-C12:0) + H+  (periplasm)

96. Phospholipase A1 (phosphatidylethanolamine, n-C14:0) (periplasm)
   H2O + Phosphatidylethanolamine (ditetradecanoyl, n-C14:0) -> 2-Acyl-sn-glycero-3-phosphoethanolamine (n-C14:0) + H+ + Tetradecanoate (n-C14:0)  (periplasm)

97. Phospholipase A1 (phosphatidylethanolamine, n-C14:1) (periplasm)
   H2O + Phosphatidylethanolamine (ditetradec-7-enoyl, n-C14:1) -> 2-Acyl-sn-glycero-3-phosphoethanolamine (n-C14:1) + H+ + Tetradecenoate (n-C14:1)  (periplasm)

98. Phospholipase A1 (phosphatidylethanolamine, n-C16:0) (periplasm), EC 3.1.1.32
   H2O + Phosphatidylethanolamine (dihexadecanoyl, n-C16:0) -> 2-Acyl-sn-glycero-3-phosphoethanolamine (n-C16:0) + H+ + Hexadecanoate (n-C16:0)  (periplasm)

99. Phospholipase A1 (phosphatidylethanolamine, n-C16:1) (periplasm)
   H2O + Phosphatidylethanolamine (dihexadec-9enoyl, n-C16:1) -> 2-Acyl-sn-glycero-3-phosphoethanolamine (n-C16:1) + H+ + Hexadecenoate (n-C16:1)  (periplasm)

100. Phospholipase A1 (phosphatidylethanolamine, n-C18:0) (periplasm), EC 3.1.1.32
   H2O + Phosphatidylethanolamine (dioctadecanoyl, n-C18:0) -> 2-Acyl-sn-glycero-3-phosphoethanolamine (n-C18:0) + H+ + Octadecanoate (n-C18:0)  (periplasm)

101. Phospholipase A1 (phosphatidylethanolamine, n-C18:1) (periplasm)
   H2O + Phosphatidylethanolamine (dioctadec-11-enoyl, n-C18:1) -> 2-Acyl-sn-glycero-3-phosphoethanolamine (n-C18:1) + H+ + Octadecenoate (n-C18:1)  (periplasm)

102. Phospholipase A1 (phosphatidylglycerol, n-C18:0) (periplasm)
   H2O + Phosphatidylglycerol (dioctadecanoyl, n-C18:0) -> 2-Acyl-sn-glycero-3-phosphoglycerol (n-C18:0) + H+ + Octadecanoate (n-C18:0)  (periplasm)

103. Phospholipase A2 (phosphatidate, n-C18:0) (periplasm), EC 3.1.1.4
   H2O + 1,2-dioctadecanoyl-sn-glycerol 3-phosphate -> 1-octadecanoyl-sn-glycerol 3-phosphate + H+ + Octadecanoate (n-C18:0)  (periplasm)

104. Lysophospholipase L1 (2-acylglycerophosphotidate, n-C18:0) (periplasm), EC 3.1.1.5
   1-octadecanoyl-sn-glycerol 3-phosphate + H2O -> Glycerol 3-phosphate + H+ + Octadecanoate (n-C18:0)  (periplasm)

Genes: WP_070195476.1, WP_070195911.1, WP_079166500.1, WP_070196814.1, WP_070199117.1, WP_079166747.1, WP_070195875.1, WP_070194703.1, WP_070194907.1, WP_070198969.1, WP_070196584.1, WP_070199018.1, WP_079166580.1, WP_070197902.1, WP_070198537.1, WP_070199038.1, WP_079166729.1, WP_070196270.1, WP_070195755.1, WP_070199060.1

Subsystem: Glycerophospholipid metabolism